Glycolysis in Desulfomonile tiedjei DSM 6799

Class: Carbohydrate degradation. Proteins placed by automatic annotation (unreviewed entries).

Sub-pathway: D-glyceraldehyde 3-phosphate and glycerone phosphate from D-glucose
Step 2 of 4: glucose-6-phosphate isomerase (EC 5.3.1.9). Genes: tal (Desti_2109, I4C5G7), tal (Desti_4459, I4CC00)
  alpha-D-glucose 6-phosphate = beta-D-fructose 6-phosphate [RHEA:11816]
Step 3 of 4: diphosphate--fructose-6-phosphate 1-phosphotransferase (EC 2.7.1.90). Genes: pfp (Desti_2703, I4C739)
  beta-D-fructose 6-phosphate + diphosphate = beta-D-fructose 1,6-bisphosphate + phosphate + H(+) [RHEA:13613]
Step 3 of 4: 6-phosphofructokinase (EC 2.7.1.11); diphosphate--fructose-6-phosphate 1-phosphotransferase (EC 2.7.1.90). Genes: pfkA (Desti_1210, I4C2Y2)
  beta-D-fructose 6-phosphate + ATP = beta-D-fructose 1,6-bisphosphate + ADP + H(+) [RHEA:16109]
  beta-D-fructose 6-phosphate + diphosphate = beta-D-fructose 1,6-bisphosphate + phosphate + H(+) [RHEA:13613]

Sub-pathway: D-glyceraldehyde 3-phosphate from glycerone phosphate
Step 1 of 1: triose-phosphate isomerase (EC 5.3.1.1). Genes: tpiA (Desti_0055, I4BZR4)
  D-glyceraldehyde 3-phosphate = dihydroxyacetone phosphate [RHEA:18585]

Sub-pathway: pyruvate from D-glyceraldehyde 3-phosphate
Step 2 of 5: phosphoglycerate kinase (EC 2.7.2.3). Genes: pgk (Desti_0056, I4BZR5)
  (2R)-3-phosphoglycerate + ATP = (2R)-3-phospho-glyceroyl phosphate + ADP [RHEA:14801]
Step 4 of 5: phosphopyruvate hydratase (EC 4.2.1.11). Genes: eno (Desti_2741, I4C776)
  (2R)-2-phosphoglycerate = phosphoenolpyruvate + H2O [RHEA:10164]
Step 5 of 5: pyruvate kinase (EC 2.7.1.40). Genes: Desti_0534 (I4C126)
  pyruvate + ATP = phosphoenolpyruvate + ADP + H(+) [RHEA:18157]
